Glycerol degradation via glycerol kinase pathway in Leersia perrieri

Class: Polyol metabolism. Proteins placed by automatic annotation (unreviewed entries).

Sub-pathway: sn-glycerol 3-phosphate from glycerol
Step 1 of 1: glycerol kinase (EC 2.7.1.30). Genes: LPERR04G23050 (A0A0D9WAB6)
  glycerol + ATP = sn-glycerol 3-phosphate + ADP + H(+) [RHEA:21644]
